Organism: Penicillium steckii. Proteins placed by automatic annotation (unreviewed entries).

Sub-pathway: phosphatidylglycerol from CDP-diacylglycerol
Step 1 of 2: CDP-diacylglycerol--glycerol-3-phosphate 1-phosphatidyltransferase (EC 2.7.8.5). Genes: PENSTE_c022G05771 (A0A1V6SSG0)
  a CDP-1,2-diacyl-sn-glycerol + sn-glycerol 3-phosphate = a 1,2-diacyl-sn-glycero-3-phospho-(1'-sn-glycero-3'-phosphate) + CMP + H(+) [RHEA:12593]

Pathway: phosphatidylglycerol biosynthesis (phospholipid metabolism) in Penicillium steckii.
